Pathway: Polyketide sugar unit biosynthesis - Methylocaldum szegediense
KEGG pathway msze00523
Organism: Methylocaldum szegediense (Prokaryotes > Bacteria > other Gammaproteobacteria > Methylocaldum)
Genes are placed on KEGG's reference pathway by orthology. The organism may not use every step.
Class: Metabolism > Metabolism of terpenoids and polyketides

## dTDP-L-Rha biosynthesis, Glc-1P => dTDP-L-Rha (module M00793, complete in this genome)
1. D-Glucose 1-phosphate => dTDP-glucose. dTTP + D-Glucose 1-phosphate <=> Diphosphate + dTDP-glucose (R02328, EC 2.7.7.24). Catalysed by glucose-1-phosphate thymidylyltransferase: rfbA (MSZNOR_3874).
2. dTDP-glucose => dTDP-4-oxo-6-deoxy-D-glucose. dTDP-glucose <=> dTDP-4-oxo-6-deoxy-D-glucose + H2O (R06513, EC 4.2.1.46). Catalysed by dTDP-glucose 4,6-dehydratase: rffG (MSZNOR_3875).
3. dTDP-4-oxo-6-deoxy-D-glucose <=> dTDP-4-dehydro-beta-L-rhamnose (R06514, EC 5.1.3.13). Catalysed by dTDP-4-dehydrorhamnose 3,5-epimerase: rfbC (MSZNOR_3873).
4. dTDP-4-dehydro-beta-L-rhamnose => dTDP-L-rhamnose. dTDP-L-rhamnose + NADP+ <=> dTDP-4-dehydro-beta-L-rhamnose + NADPH + H+ (R02777, EC 1.1.1.133). Catalysed by dTDP-4-dehydrorhamnose reductase: rfbD (MSZNOR_3872).

## Further reactions
* dTDP-6-deoxy-beta-L-talose <=> dTDP-L-rhamnose (R10279, EC 5.1.3.25). Catalysed by dTDP-L-rhamnose 4-epimerase: MSZNOR_3930.

## Modules complete in this genome
* dTDP-L-Rha biosynthesis, Glc-1P => dTDP-L-Rha (M00793)
